RNA biosynthesis > transcriptional regulation > transcription factor (OFP)
Brachypodium distachyon, MapMan bin assignment (PLAZA 5.0)

Identifier: 15.5.35
Parent bin: RNA biosynthesis > transcriptional regulation

Genes assigned to this bin (32):
- Bradi2g24002
- LOC100821458 (transcription repressor OFP13)
- LOC100823456 (transcription repressor OFP1)
- LOC100825099 (transcription repressor OFP8)
- LOC100825121 (transcription repressor OFP1)
- LOC100825141 (transcription repressor OFP8)
- LOC100827487 (transcription repressor OFP8)
- LOC100828263 (transcription repressor OFP12)
- LOC100829364 (transcription repressor OFP13)
- LOC100831186 (transcription repressor OFP1)
- LOC100831640 (transcription repressor OFP13)
- LOC100835807 (probable transcription repressor OFP9)
- LOC100836104 (putative bifunctional UDP-N-acetylglucosamine transferase and deubiquitinase ALG13)
- LOC100836328 (transcription repressor OFP13)
- LOC100836421 (transcription repressor OFP8)
- LOC100837251 (transcription repressor OFP13)
- LOC100837392 (transcription repressor OFP13)
- LOC100837558 (transcription repressor OFP8)
- LOC100837862 (uncharacterized LOC100837862)
- LOC100838148 (transcription repressor OFP1)
- LOC100838894 (transcription repressor OFP2)
- LOC100839064 (transcription repressor OFP7)
- LOC100839306 (transcription repressor OFP1)
- LOC100842657 (transcription repressor OFP13)
- LOC100842965 (transcription repressor OFP8)
- LOC100843979 (transcription repressor OFP16)
- LOC100846609 (transcription repressor OFP8)
- LOC104583143 (transcription repressor OFP1)
- LOC104583285 (transcription repressor OFP14)
- LOC104585086 (transcription repressor OFP12)
- LOC104585182 (transcription repressor OFP13)
- LOC106866141 (transcription repressor OFP1)
